Pathway: beta-Alanine metabolism - Aciduliprofundum boonei
KEGG pathway abi00410
Organism: Aciduliprofundum boonei (Prokaryotes > Archaea > Thermoplasmatota > Aciduliprofundum)
Projected from a reference pathway through KEGG orthologs, so not all of it need apply to this organism.
Class: Metabolism > Metabolism of other amino acids

Reactions:
* beta-Alanine <=> 3-Oxopropanoate. beta-Alanine + 2-Oxoglutarate <=> 3-Oxopropanoate + L-Glutamate (R00908, EC 2.6.1.19). Catalysed by 4-aminobutyrate aminotransferase / (S)-3-amino-2-methylpropionate transaminase / 5-aminovalerate transaminase: Aboo_1344.
* beta-Alanine => D-4'-Phosphopantothenate. ATP + (R)-4-Phosphopantoate + beta-Alanine <=> AMP + Diphosphate + D-4'-Phosphopantothenate (R09379, EC 6.3.2.36). Catalysed by 4-phosphopantoate---beta-alanine ligase: Aboo_1374.
* L-Aspartate => beta-Alanine. L-Aspartate <=> beta-Alanine + CO2 (R00489, EC 4.1.1.11). Catalysed by tyrosine decarboxylase / aspartate 1-decarboxylase: Aboo_1436.
